L-valine biosynthesis in Heliocybe sulcata

Class: Amino-acid biosynthesis. Proteins placed by automatic annotation (unreviewed entries).

Sub-pathway: L-valine from pyruvate
Step 1 of 4: acetolactate synthase (EC 2.2.1.6). Genes: OE88DRAFT_1667286 (A0A5C3MSB7)
  2 pyruvate + H(+) = (2S)-2-acetolactate + CO2 [RHEA:25249]
Step 2 of 4: ketol-acid reductoisomerase (NADP(+)) (EC 1.1.1.86); ketol-acid reductoisomerase [NAD(P)(+)] (EC 1.1.1.383). Genes: OE88DRAFT_1713340 (A0A5C3MXD0)
  (2R)-2,3-dihydroxy-3-methylbutanoate + NADP(+) = (2S)-2-acetolactate + NADPH + H(+) [RHEA:22068]
  (2R,3R)-2,3-dihydroxy-3-methylpentanoate + NADP(+) = (S)-2-ethyl-2-hydroxy-3-oxobutanoate + NADPH + H(+) [RHEA:13493]
Step 3 of 4: dihydroxy-acid dehydratase (EC 4.2.1.9). Genes: OE88DRAFT_1201946 (A0A5C3NEN4)
  (2R)-2,3-dihydroxy-3-methylbutanoate = 3-methyl-2-oxobutanoate + H2O [RHEA:24809]
  (2R,3R)-2,3-dihydroxy-3-methylpentanoate = (S)-3-methyl-2-oxopentanoate + H2O [RHEA:27694]
Step 3 of 4: dihydroxy-acid dehydratase (EC 4.2.1.9). Genes: OE88DRAFT_1657704 (A0A5C3N906)
  (2R,3R)-2,3-dihydroxy-3-methylpentanoate = (S)-3-methyl-2-oxopentanoate + H2O [RHEA:27694]
  (2R)-2,3-dihydroxy-3-methylbutanoate = 3-methyl-2-oxobutanoate + H2O [RHEA:24809]

Not placed at a step:
Other members. Genes: OE88DRAFT_1654512 (A0A5C3NDF2), OE88DRAFT_1709512 (A0A5C3NIB6)
